A KEGG organism pathway
Organism: Alicyclobacillus dauci (Prokaryotes > Bacteria > Bacilli > Alicyclobacillus)
Genes are placed on KEGG's reference pathway by orthology. The organism may not use every step.

Reactions
  di-trans,poly-cis-Undecaprenyl diphosphate => di-trans,poly-cis-Undecaprenyl phosphate. di-trans,poly-cis-Undecaprenyl diphosphate + H2O <=> di-trans,poly-cis-Undecaprenyl phosphate + Orthophosphate (R05627, EC 3.6.1.27). Catalysed by undecaprenyl-diphosphatase: NZD86_12485, NZD86_21040; undecaprenyl-diphosphatase: NZD86_07775.
  UDP-D-glucose + 1,2-Diacyl-sn-glycerol => beta-Glc-DAG. UDP-D-glucose + 1,2-Diacyl-sn-glycerol <=> UDP + beta-Glc-DAG (R12898, EC 2.4.1.315). Catalysed by processive 1,2-diacylglycerol beta-glucosyltransferase: NZD86_10125.
  UDP-D-glucose + beta-Glc-DAG => Glc2-DAG. UDP-D-glucose + beta-Glc-DAG <=> UDP + Glc2-DAG (R12899, EC 2.4.1.315). Catalysed by processive 1,2-diacylglycerol beta-glucosyltransferase: NZD86_10125.

Compounds on the reference map, across all species
UDP-N-acetyl-alpha-D-glucosamine; Choline; D-Alanine; CDP-choline; Phosphatidylglycerol; CDP-glycerol; Choline phosphate; 1,2-Diacyl-sn-glycerol; CDP-ribitol; di-trans,poly-cis-Undecaprenyl diphosphate; UDP-2-acetamido-4-dehydro-2,6-dideoxyglucose; di-trans,poly-cis-Undecaprenyl phosphate; N-Acetyl-beta-D-mannosaminyl-(1->4)-N-acetyl-alpha-D-glucosaminyl-diphospho-ditrans,octacis-undecaprenol; UDP-D-glucose; UDP-D-galactose; UDP-N-acetyl-D-glucosamine; UDP-N-acetyl-D-galactosamine; UDP-N-acetyl-D-mannosamine; beta-GlcNAc-P-undecaprenol; N-Acetyl-alpha-D-glucosaminyl-diphospho-ditrans,octacis-undecaprenol; 4-O-[(2R)-1-Glycerophospho]-N-acetyl-beta-D-mannosaminyl-(1->4)-N-acetyl-alpha-D-glucosaminyl-diphospho-ditrans,octacis-undecaprenol; PolyGroP-WTA; alpha-Glycosylated WTA; Und-PP-GlcNAc-ManNAc-GroP-RboP; PolyRboP-WTA; beta-Glycosylated WTA; (Ala)1 (Glc)1 (GlcNAc)1 (Gro)1 (ManNAc)1 (Rib-ol)2 (*)1 (P)3 (PP-Und)1; (GlcNAc)1 (Gro)2 (ManNAc)1 (P)2 (PP-Und)1; (GlcNAc)1 (Gro)2 (ManNAc)1 (Rib-ol)1 (*)1 (P)3 (PP-Und)1; alpha-O-GlcNAcylated WTA; (Ala)1 (GlcNAc)2 (Gro)2 (ManNAc)1 (Rib-ol)1 (*)1 (P)3 (PP-Und)1; beta-O-GlcNAcylated WTA; (Ala)1 (GlcNAc)2 (Gro)2 (ManNAc)1 (Rib-ol)1 (*)1 (P)3 (PP-Und)1; (GlcNAc)2 (Gro)2 (ManNAc)1 (Rib-ol)1 (*)1 (P)3 (PP-Und)1; (Ala)1 (GlcNAc)2 (Gro)2 (ManNAc)1 (Rib-ol)1 (*)1 (P)3 (PP-Und)1; (Ala)1 (Glc)1 (GlcNAc)1 (Gro)2 (ManNAc)1 (*)1 (P)2 (PP-Und)1; beta-Glc-DAG; Glc2-DAG; GroP-Glc2DAG; Polyglycerolphosphate lipoteichoic acid; (DAG)1 (Glc)2 (GlcNAc)1 (Gro)2 (*)1 (P)2; (Ala)1 (DAG)1 (Glc)2 (GlcNAc)1 (Gro)2 (*)1 (P)2; alpha-Glc-DAG; GalGlc-DAG; GroP-Gal-Glc-DAG; Polyglycerolphosphate lipoteichoic acid; Und-P-Gal; (DAG)1 (Gal)2 (Glc)1 (Gro)2 (*)1 (P)2; (Ala)1 (DAG)1 (Gal)2 (Glc)1 (Gro)2 (*)1 (P)2; UDP-AATGal; (FucNAc4N)1 (PP-Und)1; (FucNAc4N)1 (Glc)1 (PP-Und)1; (FucNAc4N)1 (Glc)1 (Rib-ol)1 (P)1 (PP-Und)1; (FucNAc4N)1 (GalNAc)1 (Glc)1 (Rib-ol)1 (P)1 (PP-Und)1; (FucNAc4N)1 (GalNAc)2 (Glc)1 (Rib-ol)1 (P)1 (PP-Und)1; (Cho)1 (FucNAc4N)1 (GalNAc)2 (Glc)1 (Rib-ol)1 (P)2 (PP-Und)1; (Cho)2 (FucNAc4N)1 (GalNAc)2 (Glc)1 (Rib-ol)1 (P)3 (PP-Und)1; (Cho)4 (FucNAc4N)2 (GalNAc)4 (Glc)2 (Rib-ol)2 (*)1 (P)6 (PP-Und)1; (Cho)4 (DAG)1 (FucNAc4N)2 (GalNAc)4 (Glc)3 (Rib-ol)2 (*)1 (P)6

This pathway is Teichoic acid biosynthesis - Alicyclobacillus dauci.
KEGG pathway adau00552
Class: Metabolism > Glycan biosynthesis and metabolism

Teichoic acids (TAs) are a class of cell surface glycopolymers found in the cell wall of Gram-positive bacteria. They are anionic polymers consisting of glycerol phosphate (GroP) or ribitol phosphate (RboP) repeat units linked by phosphodiester bonds. There are two types of teichoic acids: wall teichoic acid (WTA), which is attached to peptidoglycan by a disaccharide linkage unit, and lipoteichoic acid (LTA), which is attached to the plasma membrane by the Glc-DAG anchor. The repat units of both WTA and LTA may further be modified by glycosyl residues and/or D-alanine esters, generating structural variations.

Related pathways
  Glycerolipid metabolism; Terpenoid backbone biosynthesis
